One subsystem of AGORA2 Pseudobutyrivibrio ruminis AD2017, a genome-scale metabolic model of Pseudobutyrivibrio ruminis AD2017, version 2.01: 143 reactions and 19 genes.
Reactions are grouped by the subsystem they have in other AGORA2 strains.

1. 14-methyl-hexa-decanoyl-ACP[acyl-carrier-protein] transferase, EC 2.3.1.180
   14-methyl-hexa-decanoyl-ACP + CoA <-> acyl carrier protein + fa12coa,Anteiso-C17:0 CoA Anteisoheptadecanoyl-CoA  (cytoplasm)
   Genes: g.208698.CDS.1635

2. 2-methylbutanoyl-CoA[acyl-carrier-protein] transferase, EC 2.3.1.180
   2-methylbutanoyl-CoA(4-) + acyl carrier protein <-> 2-methylbutanoyl-ACP,2-methylbutyryl-ACP + CoA  (cytoplasm)
   Genes: g.208698.CDS.1635

3. 12-methyl-tetra-decanoyl-ACP[acyl-carrier-protein] transferase, EC 2.3.1.180
   12-methyl-tetra-decanoyl-ACP + CoA <-> acyl carrier protein + fa4coa,Anteiso-C15:0 CoA Anteisopentadecanoyl-CoA  (cytoplasm)
   Genes: g.208698.CDS.1635

4. 2-methylpropionyl-CoA[acyl-carrier-protein] transferase, EC 2.3.1.180
   acyl carrier protein + isobutyryl-CoA(4-) <-> 2-methylpropionyl-ACP,isobutyryl-ACP + CoA  (cytoplasm)
   Genes: g.208698.CDS.1635

5. 14-methyl-pentadecanoyl-ACP[acyl-carrier-protein] transferase, EC 2.3.1.180
   14-methyl-pentadecanoyl-ACP + CoA <-> acyl carrier protein + fa6coa,Iso-C16:0 CoA Isohexadecanoyl-CoA  (cytoplasm)
   Genes: g.208698.CDS.1635

6. 15-methyl-hexa-decanoyl-ACP[acyl-carrier-protein] transferase, EC 2.3.1.180
   15-methyl-hexa-decanoyl-ACP + CoA <-> acyl carrier protein + fa11coa, Iso-C17:0 CoA Isoheptadecanoyl-CoA  (cytoplasm)
   Genes: g.208698.CDS.1635

7. 13-methyl-tetra-decanoyl-ACP[acyl-carrier-protein] transferase, EC 2.3.1.180
   13-methyl-tetra-decanoyl-ACP + CoA <-> acyl carrier protein + fa3coa,Iso-C15:0 CoA Isopentadecanoyl-CoA  (cytoplasm)
   Genes: g.208698.CDS.1635

8. 12-methyl-tridecanoyl-ACP[acyl-carrier-protein] transferase, EC 2.3.1.180
   12-methyl-tridecanoyl-ACP + CoA <-> acyl carrier protein + fa1coa,Iso-C14:0 CoA Isotetradecanoyl-CoA  (cytoplasm)
   Genes: g.208698.CDS.1635

9. 3-methylbutanoyl-CoA[acyl-carrier-protein] transferase, EC 2.3.1.180
   acyl carrier protein + Isovaleryl-CoA <-> 3-methylbutanoyl-ACP,isovaleryl-ACP + CoA  (cytoplasm)
   Genes: g.208698.CDS.1635

10. hexadecanoyl-ACP[acyl-carrier-protein] transferase, EC 2.3.1.180
   CoA + Palmitoyl-ACP (n-C16:0ACP) <-> acyl carrier protein + Palmitoyl-CoA (n-C16:0CoA)  (cytoplasm)
   Genes: g.208698.CDS.1635

11. stearyl-ACP[acyl-carrier-protein] transferase, EC 2.3.1.180
   CoA + Octadecanoyl-ACP (n-C18:0ACP) <-> acyl carrier protein + Stearoyl-CoA (n-C18:0CoA)  (cytoplasm)
   Genes: g.208698.CDS.1635

12. tetradecanoyl-ACP[acyl-carrier-protein] transferase, EC 2.3.1.180
   CoA + Myristoyl-ACP (n-C14:0ACP) <-> acyl carrier protein + Tetradecanoyl-CoA (n-C14:0CoA)  (cytoplasm)
   Genes: g.208698.CDS.1635

13. myristoyl-1-acylglycerol-3-phosphate O-acyltransferase, EC 2.3.1.51
   1-tetradecanoyl-sn-glycerol 3-phosphate + Tetradecanoyl-CoA (n-C14:0CoA) -> CoA + 1,2-ditetradecanoyl-sn-glycerol 3-phosphate  (cytoplasm)
   Genes: g.208698.CDS.338 or g.208698.CDS.745

14. CDP-diacylglycerol synthetase (n-C14:0), EC 2.7.7.41
   CTP + H+ + 1,2-ditetradecanoyl-sn-glycerol 3-phosphate -> CDP-1,2-ditetradecanoylglycerol + Diphosphate  (cytoplasm)
   Genes: g.208698.CDS.89

15. Phosphatidylglycerol synthase (n-C14:0), EC 2.7.8.5
   CDP-1,2-ditetradecanoylglycerol + Glycerol 3-phosphate -> CMP + H+ + Phosphatidylglycerophosphate (ditetradecanoyl, n-C14:0)  (cytoplasm)
   Genes: g.208698.CDS.144

16. phosphatidylglycerol phosphate phosphatase (n-C14:0), EC 3.1.3.27
   H2O + Phosphatidylglycerophosphate (ditetradecanoyl, n-C14:0) -> Phosphatidylglycerol (ditetradecanoyl, n-C14:0) + phosphate  (cytoplasm)
   Genes: g.208698.CDS.1332

17. stearoyl-1-acylglycerol-3-phosphate O-acyltransferase, EC 2.3.1.51
   1-octadecanoyl-sn-glycerol 3-phosphate + Stearoyl-CoA (n-C18:0CoA) -> CoA + 1,2-dioctadecanoyl-sn-glycerol 3-phosphate  (cytoplasm)
   Genes: g.208698.CDS.745 or g.208698.CDS.338

18. CDP-diacylglycerol synthetase (n-C18:0), EC 2.7.7.41
   CTP + H+ + 1,2-dioctadecanoyl-sn-glycerol 3-phosphate -> CDP-1,2-dioctadecanoylglycerol + Diphosphate  (cytoplasm)
   Genes: g.208698.CDS.89

19. Phosphatidylglycerol synthase (n-C18:0), EC 2.7.8.5
   CDP-1,2-dioctadecanoylglycerol + Glycerol 3-phosphate -> CMP + H+ + Phosphatidylglycerophosphate (dioctadecanoyl, n-C18:0)  (cytoplasm)
   Genes: g.208698.CDS.144

20. phosphatidylglycerol phosphate phosphatase (n-C18:0), EC 3.1.3.27
   H2O + Phosphatidylglycerophosphate (dioctadecanoyl, n-C18:0) -> Phosphatidylglycerol (dioctadecanoyl, n-C18:0) + phosphate  (cytoplasm)
   Genes: g.208698.CDS.1332

21. stearoyl-cardiolipin synthase, EC 2.7.8.-
   2 Phosphatidylglycerol (dioctadecanoyl, n-C18:0) <-> cardiolipin (tetraoctadecanoyl, n-C18:0) + Glycerol  (cytoplasm)

22. anteisoheptadecanoyl-cardiolipin synthase, EC 2.7.8.-
   2 Phosphatidylglycerol (14-methyl-hexadecanoyl, anteiso-C17) <-> cardiolipin (14-methyl-hexadecanoyl, anteiso-C17) + Glycerol  (cytoplasm)

23. isoheptadecanoyl-cardiolipin synthase, EC 2.7.8.-
   2 Phosphatidylglycerol (15-methyl-hexadecanoyl, iso-C17) <-> cardiolipin (15-methyl-hexadecanoyl, iso-C17) + Glycerol  (cytoplasm)

24. Glycerol Kinase, EC 2.7.1.30
   ATP + Glycerol -> ADP + Glycerol 3-phosphate + H+  (cytoplasm)
   Genes: g.208698.CDS.1388

25. glycerol-3-phosphate acyltransferase (C12:0), EC 2.3.1.15
   Dodecanoyl-ACP (n-C12:0ACP) + Glycerol 3-phosphate -> 1-acyl-sn-glycerol 3-phosphate(2-) + acyl carrier protein  (cytoplasm)
   Genes: g.208698.CDS.885 and (g.208698.CDS.2103 or g.208698.CDS.752)

26. 1-tetradecanoyl-sn-glycerol 3-phosphate O-acyltransferase (n-C12:0), EC 2.3.1.51
   1-acyl-sn-glycerol 3-phosphate(2-) + Dodecanoyl-ACP (n-C12:0ACP) -> acyl carrier protein + 1,2-didodecanoyl-sn-glycerol 3-phosphate  (cytoplasm)
   Genes: g.208698.CDS.338 or g.208698.CDS.745

27. CDP-diacylglycerol synthetase (n-C12:0), EC 2.7.7.41
   CTP + H+ + 1,2-didodecanoyl-sn-glycerol 3-phosphate -> CDP-1,2-didodecanoylglycerol + Diphosphate  (cytoplasm)
   Genes: g.208698.CDS.89

28. Phosphatidylglycerol synthase (n-C12:0), EC 2.7.8.5
   CDP-1,2-didodecanoylglycerol + Glycerol 3-phosphate -> CMP + H+ + Phosphatidylglycerophosphate (didodecanoyl, n-C12:0)  (cytoplasm)
   Genes: g.208698.CDS.144

29. phosphatidylglycerol phosphate phosphatase (n-C14:0), EC 3.1.3.27
   H2O + Phosphatidylglycerophosphate (didodecanoyl, n-C12:0) -> Phosphatidylglycerol (didodecanoyl, n-C12:0) + phosphate  (cytoplasm)
   Genes: g.208698.CDS.1332

30. Lysophospholipase L1 (2-acylglycerophosphotidate, n-C12:0), EC 3.1.1.5
   1-acyl-sn-glycerol 3-phosphate(2-) + H2O -> laurate + Glycerol 3-phosphate + H+  (cytoplasm)
   Genes: g.208698.CDS.1219 or g.208698.CDS.1583

31. glycerol-3-phosphate acyltransferase (C14:0), EC 2.3.1.15
   Glycerol 3-phosphate + Myristoyl-ACP (n-C14:0ACP) -> 1-tetradecanoyl-sn-glycerol 3-phosphate + acyl carrier protein  (cytoplasm)
   Genes: g.208698.CDS.885 and (g.208698.CDS.752 or g.208698.CDS.2103)

32. 1-tetradecanoyl-sn-glycerol 3-phosphate O-acyltransferase (n-C14:0), EC 2.3.1.51
   1-tetradecanoyl-sn-glycerol 3-phosphate + Myristoyl-ACP (n-C14:0ACP) -> acyl carrier protein + 1,2-ditetradecanoyl-sn-glycerol 3-phosphate  (cytoplasm)
   Genes: g.208698.CDS.745 or g.208698.CDS.338

33. Lysophospholipase L1 (2-acylglycerophosphotidate, n-C14:0), EC 3.1.1.5
   1-tetradecanoyl-sn-glycerol 3-phosphate + H2O -> Glycerol 3-phosphate + H+ + tetradecanoate (n-C14:0)  (cytoplasm)
   Genes: g.208698.CDS.1219 or g.208698.CDS.1583

34. glycerol-3-phosphate acyltransferase (C14:1), EC 2.3.1.15
   Glycerol 3-phosphate + cis-tetradec-7-enoyl-[acyl-carrier protein] (n-C14:1) -> 1-tetradec-7-enoyl-sn-glycerol 3-phosphate + acyl carrier protein  (cytoplasm)
   Genes: (g.208698.CDS.752 or g.208698.CDS.2103) and g.208698.CDS.885

35. 1-tetradec-7-enoyl-sn-glycerol 3-phosphate O-acyltransferase (n-C14:1), EC 2.3.1.51
   1-tetradec-7-enoyl-sn-glycerol 3-phosphate + cis-tetradec-7-enoyl-[acyl-carrier protein] (n-C14:1) -> acyl carrier protein + 1,2-ditetradec-7-enoyl-sn-glycerol 3-phosphate  (cytoplasm)
   Genes: g.208698.CDS.745 or g.208698.CDS.338

36. CDP-diacylglycerol synthetase (n-C14:1), EC 2.7.7.41
   CTP + H+ + 1,2-ditetradec-7-enoyl-sn-glycerol 3-phosphate -> CDP-1,2-ditetradec-7-enoylglycerol + Diphosphate  (cytoplasm)
   Genes: g.208698.CDS.89

37. Phosphatidylglycerol synthase (n-C14:1), EC 2.7.8.5
   CDP-1,2-ditetradec-7-enoylglycerol + Glycerol 3-phosphate -> CMP + H+ + Phosphatidylglycerophosphate (ditetradec-7-enoyl, n-C14:1)  (cytoplasm)
   Genes: g.208698.CDS.144

38. phosphatidylglycerol phosphate phosphatase (n-C14:1), EC 3.1.3.27
   H2O + Phosphatidylglycerophosphate (ditetradec-7-enoyl, n-C14:1) -> Phosphatidylglycerol (ditetradec-7-enoyl, n-C14:1) + phosphate  (cytoplasm)
   Genes: g.208698.CDS.1332

39. Lysophospholipase L1 (2-acylglycerophosphotidate, n-C14:1), EC 3.1.1.5
   1-tetradec-7-enoyl-sn-glycerol 3-phosphate + H2O -> Glycerol 3-phosphate + H+ + tetradecenoate (n-C14:1)  (cytoplasm)
   Genes: g.208698.CDS.1219 or g.208698.CDS.1583

40. glycerol-3-phosphate acyltransferase (C16:0), EC 2.3.1.15
   Glycerol 3-phosphate + Palmitoyl-ACP (n-C16:0ACP) -> 1-hexadecanoyl-sn-glycerol 3-phosphate + acyl carrier protein  (cytoplasm)
   Genes: (g.208698.CDS.2103 or g.208698.CDS.752) and g.208698.CDS.885

41. palmitoyl-1-acylglycerol-3-phosphate O-acyltransferase, EC 2.3.1.51
   1-hexadecanoyl-sn-glycerol 3-phosphate + Palmitoyl-CoA (n-C16:0CoA) -> CoA + 1,2-dihexadecanoyl-sn-glycerol 3-phosphate  (cytoplasm)
   Genes: g.208698.CDS.338 or g.208698.CDS.745

42. CDP-diacylglycerol synthetase (n-C16:0), EC 2.7.7.41
   CTP + H+ + 1,2-dihexadecanoyl-sn-glycerol 3-phosphate -> CDP-1,2-dihexadecanoylglycerol + Diphosphate  (cytoplasm)
   Genes: g.208698.CDS.89

43. Phosphatidylglycerol synthase (n-C16:0), EC 2.7.8.5
   CDP-1,2-dihexadecanoylglycerol + Glycerol 3-phosphate -> CMP + H+ + Phosphatidylglycerophosphate (dihexadecanoyl, n-C16:0)  (cytoplasm)
   Genes: g.208698.CDS.144

44. phosphatidylglycerol phosphate phosphatase (n-C16:0), EC 3.1.3.27
   H2O + Phosphatidylglycerophosphate (dihexadecanoyl, n-C16:0) -> Phosphatidylglycerol (dihexadecanoyl, n-C16:0) + phosphate  (cytoplasm)
   Genes: g.208698.CDS.1332

45. 1-hexadecanoyl-sn-glycerol 3-phosphate O-acyltransferase (n-C16:0), EC 2.3.1.51
   1-hexadecanoyl-sn-glycerol 3-phosphate + Palmitoyl-ACP (n-C16:0ACP) -> acyl carrier protein + 1,2-dihexadecanoyl-sn-glycerol 3-phosphate  (cytoplasm)
   Genes: g.208698.CDS.338 or g.208698.CDS.745

46. Lysophospholipase L1 (2-acylglycerophosphotidate, n-C16:0), EC 3.1.1.5
   1-hexadecanoyl-sn-glycerol 3-phosphate + H2O -> Glycerol 3-phosphate + H+ + Hexadecanoate (n-C16:0)  (cytoplasm)
   Genes: g.208698.CDS.1219 or g.208698.CDS.1583

47. glycerol-3-phosphate acyltransferase (C16:1), EC 2.3.1.15
   Glycerol 3-phosphate + cis-hexadec-9-enoyl-[acyl-carrier protein] (n-C16:1) -> 1-hexadec-9-enoyl-sn-glycerol 3-phosphate + acyl carrier protein  (cytoplasm)
   Genes: g.208698.CDS.885 and (g.208698.CDS.752 or g.208698.CDS.2103)

48. 1-hexadec-7-enoyl-sn-glycerol 3-phosphate O-acyltransferase (n-C16:1), EC 2.3.1.51
   1-hexadec-9-enoyl-sn-glycerol 3-phosphate + cis-hexadec-9-enoyl-[acyl-carrier protein] (n-C16:1) -> acyl carrier protein + 1,2-dihexadec-9-enoyl-sn-glycerol 3-phosphate  (cytoplasm)
   Genes: g.208698.CDS.745 or g.208698.CDS.338

49. CDP-diacylglycerol synthetase (n-C16:1), EC 2.7.7.41
   CTP + H+ + 1,2-dihexadec-9-enoyl-sn-glycerol 3-phosphate -> CDP-1,2-dihexadec-9-enoylglycerol + Diphosphate  (cytoplasm)
   Genes: g.208698.CDS.89

50. Phosphatidylglycerol synthase (n-C16:1), EC 2.7.8.5
   CDP-1,2-dihexadec-9-enoylglycerol + Glycerol 3-phosphate -> CMP + H+ + Phosphatidylglycerophosphate (dihexadec-9-enoyl, n-C16:1)  (cytoplasm)
   Genes: g.208698.CDS.144

51. phosphatidylglycerol phosphate phosphatase (n-C16:1), EC 3.1.3.27
   H2O + Phosphatidylglycerophosphate (dihexadec-9-enoyl, n-C16:1) -> Phosphatidylglycerol (dihexadec-9-enoyl, n-C16:1) + phosphate  (cytoplasm)
   Genes: g.208698.CDS.1332

52. Lysophospholipase L1 (2-acylglycerophosphotidate, n-C16:1), EC 3.1.1.5
   1-hexadec-9-enoyl-sn-glycerol 3-phosphate + H2O -> Glycerol 3-phosphate + H+ + Hexadecenoate (n-C16:1)  (cytoplasm)
   Genes: g.208698.CDS.1219 or g.208698.CDS.1583

53. glycerol-3-phosphate acyltransferase (C18:0), EC 2.3.1.15
   Glycerol 3-phosphate + Octadecanoyl-ACP (n-C18:0ACP) -> 1-octadecanoyl-sn-glycerol 3-phosphate + acyl carrier protein  (cytoplasm)
   Genes: g.208698.CDS.885 and (g.208698.CDS.2103 or g.208698.CDS.752)

54. 1-octadecanoyl-sn-glycerol 3-phosphate O-acyltransferase (n-C18:0), EC 2.3.1.51
   1-octadecanoyl-sn-glycerol 3-phosphate + Octadecanoyl-ACP (n-C18:0ACP) -> acyl carrier protein + 1,2-dioctadecanoyl-sn-glycerol 3-phosphate  (cytoplasm)
   Genes: g.208698.CDS.338 or g.208698.CDS.745

55. Lysophospholipase L1 (2-acylglycerophosphotidate, n-C18:0), EC 3.1.1.5
   1-octadecanoyl-sn-glycerol 3-phosphate + H2O -> Glycerol 3-phosphate + H+ + octadecanoate (n-C18:0)  (cytoplasm)
   Genes: g.208698.CDS.1219 or g.208698.CDS.1583

56. glycerol-3-phosphate acyltransferase (C18:1), EC 2.3.1.15
   Glycerol 3-phosphate + cis-octadec-11-enoyl-[acyl-carrier protein] (n-C18:1) -> 1-octadec-11-enoyl-sn-glycerol 3-phosphate + acyl carrier protein  (cytoplasm)
   Genes: g.208698.CDS.885 and (g.208698.CDS.752 or g.208698.CDS.2103)

57. 1-octadec-7-enoyl-sn-glycerol 3-phosphate O-acyltransferase (n-C18:1), EC 2.3.1.51
   1-octadec-11-enoyl-sn-glycerol 3-phosphate + cis-octadec-11-enoyl-[acyl-carrier protein] (n-C18:1) -> acyl carrier protein + 1,2-dioctadec-11-enoyl-sn-glycerol 3-phosphate  (cytoplasm)
   Genes: g.208698.CDS.745 or g.208698.CDS.338

58. CDP-diacylglycerol synthetase (n-C18:1), EC 2.7.7.41
   CTP + H+ + 1,2-dioctadec-11-enoyl-sn-glycerol 3-phosphate -> CDP-1,2-dioctadec-11-enoylglycerol + Diphosphate  (cytoplasm)
   Genes: g.208698.CDS.89

59. Phosphatidylglycerol synthase (n-C18:1), EC 2.7.8.5
   CDP-1,2-dioctadec-11-enoylglycerol + Glycerol 3-phosphate -> CMP + H+ + Phosphatidylglycerophosphate (dioctadec-11-enoyl, n-C18:1)  (cytoplasm)
   Genes: g.208698.CDS.144

60. phosphatidylglycerol phosphate phosphatase (n-C18:1), EC 3.1.3.27
   H2O + Phosphatidylglycerophosphate (dioctadec-11-enoyl, n-C18:1) -> Phosphatidylglycerol (dioctadec-11-enoyl, n-C18:1) + phosphate  (cytoplasm)
   Genes: g.208698.CDS.1332

61. Lysophospholipase L1 (2-acylglycerophosphotidate, n-C18:1), EC 3.1.1.5
   1-octadec-11-enoyl-sn-glycerol 3-phosphate + H2O -> Glycerol 3-phosphate + H+ + octadecenoate (n-C18:1)  (cytoplasm)
   Genes: g.208698.CDS.1219 or g.208698.CDS.1583

62. anteisopentadecanoyl-glycerol-3-phosphate O-acyltransferase, EC 2.3.1.15
   fa4coa,Anteiso-C15:0 CoA Anteisopentadecanoyl-CoA + Glycerol 3-phosphate + H+ -> 1-anteisopentadecanoyl-sn-glycerol 3-phosphate (12-methyl-tetradecanoyl, anteiso-C15) + CoA  (cytoplasm)
   Genes: (g.208698.CDS.2103 or g.208698.CDS.752) and g.208698.CDS.885

63. anteisopentadecanoyl-1-acylglycerol-3-phosphate O-acyltransferase, EC 2.3.1.51
   1-anteisopentadecanoyl-sn-glycerol 3-phosphate (12-methyl-tetradecanoyl, anteiso-C15) + fa4coa,Anteiso-C15:0 CoA Anteisopentadecanoyl-CoA -> CoA + H+ + 1,2-dianteisopentadecanoyl-sn-glycerol 3-phosphate (12-methyl-tetradecanoyl, anteiso-C15)  (cytoplasm)
   Genes: g.208698.CDS.745 or g.208698.CDS.338

64. anteisopentadecanoyl-phosphatidate cytidylyltransferase, EC 2.7.7.41
   CTP + H+ + 1,2-dianteisopentadecanoyl-sn-glycerol 3-phosphate (12-methyl-tetradecanoyl, anteiso-C15) -> CDP-1,2-dianteisopentadecanoylglycerol (12-methyl-tetradecanoyl, anteiso-C15) + Diphosphate  (cytoplasm)
   Genes: g.208698.CDS.89

65. anteisopentadecanoyl-CDPdiacylglycerolsn-glycerol-3-phosphate 3-phosphatidyltransferase, EC 2.7.8.5
   CDP-1,2-dianteisopentadecanoylglycerol (12-methyl-tetradecanoyl, anteiso-C15) + Glycerol 3-phosphate -> CMP + H+ + Phosphatidylglycerophosphate (12-methyl-tetradecanoyl, anteiso-C15)  (cytoplasm)
   Genes: g.208698.CDS.144

66. anteisopentadecanoyl-Phosphatidylglycerophosphate phosphohydrolase, EC 3.1.3.27
   H2O + Phosphatidylglycerophosphate (12-methyl-tetradecanoyl, anteiso-C15) -> Phosphatidylglycerol (12-methyl-tetradecanoyl, anteiso-C15) + phosphate  (cytoplasm)
   Genes: g.208698.CDS.1332

67. anteisoheptadecanoyl-glycerol-3-phosphate O-acyltransferase, EC 2.3.1.15
   fa12coa,Anteiso-C17:0 CoA Anteisoheptadecanoyl-CoA + Glycerol 3-phosphate -> 1-anteisoheptadecanoyl-sn-glycerol 3-phosphate (14-methyl-hexadecanoyl, anteiso-C17) + CoA  (cytoplasm)
   Genes: (g.208698.CDS.752 or g.208698.CDS.2103) and g.208698.CDS.885

68. anteisoheptadecanoyl-1-acylglycerol-3-phosphate O-acyltransferase, EC 2.3.1.51
   1-anteisoheptadecanoyl-sn-glycerol 3-phosphate (14-methyl-hexadecanoyl, anteiso-C17) + fa12coa,Anteiso-C17:0 CoA Anteisoheptadecanoyl-CoA -> CoA + 1,2-dianteisoheptadecanoyl-sn-glycerol 3-phosphate (14-methyl-hexadecanoyl, anteiso-C17)  (cytoplasm)
   Genes: g.208698.CDS.745 or g.208698.CDS.338

69. anteisoheptadecanoyl-phosphatidate cytidylyltransferase, EC 2.7.7.41
   CTP + H+ + 1,2-dianteisoheptadecanoyl-sn-glycerol 3-phosphate (14-methyl-hexadecanoyl, anteiso-C17) -> CDP-1,2-dianteisoheptadecanoylglycerol (14-methyl-hexadecanoyl, anteiso-C17) + Diphosphate  (cytoplasm)
   Genes: g.208698.CDS.89

70. anteisoheptadecanoyl-CDPdiacylglycerolsn-glycerol-3-phosphate 3-phosphatidyltransferase, EC 2.7.8.5
   CDP-1,2-dianteisoheptadecanoylglycerol (14-methyl-hexadecanoyl, anteiso-C17) + Glycerol 3-phosphate -> CMP + H+ + Phosphatidylglycerophosphate (14-methyl-hexadecanoyl, anteiso-C17)  (cytoplasm)
   Genes: g.208698.CDS.144

71. anteisoheptadecanoyl-Phosphatidylglycerophosphate phosphohydrolase, EC 3.1.3.27
   H2O + Phosphatidylglycerophosphate (14-methyl-hexadecanoyl, anteiso-C17) -> Phosphatidylglycerol (14-methyl-hexadecanoyl, anteiso-C17) + phosphate  (cytoplasm)
   Genes: g.208698.CDS.1332

72. anteisoheptadecanoyl-CDPdiacylglycerol-serine O-phosphatidyltransferase, EC 2.7.8.8
   CDP-1,2-dianteisoheptadecanoylglycerol (14-methyl-hexadecanoyl, anteiso-C17) + L-serine -> CMP + H+ + Phosphatidylserine (14-methyl-hexadecanoyl, anteiso-C17)  (cytoplasm)

73. anteisoheptadecanoyl-phosphatidylserine decarboxylase, EC 4.1.1.65
   H+ + Phosphatidylserine (14-methyl-hexadecanoyl, anteiso-C17) -> CO2 + Phosphatidylethanolamine (14-methyl-hexadecanoyl, anteiso-C17)  (cytoplasm)

74. anteisoheptadecanoyl-phosphatidic acid phosphatase, EC 3.1.3.4
   H2O + 1,2-dianteisoheptadecanoyl-sn-glycerol 3-phosphate (14-methyl-hexadecanoyl, anteiso-C17) -> 1,2-Dianteisoheptadecanoyl-sn-glycerol + phosphate  (cytoplasm)

75. anteisoheptadecanoyl-UDP-glucosyltransferase (monoglucosyl)
   1,2-Dianteisoheptadecanoyl-sn-glycerol + UDPglucose <-> H+ + Monoglucosyl-1,2 dianteisoheptadecanoylglycerol + UDP  (cytoplasm)

76. anteisoheptadecanoyl-UDP-glucosyltransferase (diglucosyl)
   Monoglucosyl-1,2 dianteisoheptadecanoylglycerol + UDPglucose <-> Diglucosyl-1,2 dianteisoheptadecanoylglycerol + H+ + UDP  (cytoplasm)

77. isotetradecanoyl-glycerol-3-phosphate O-acyltransferase, EC 2.3.1.15
   Glycerol 3-phosphate + H+ + fa1coa,Iso-C14:0 CoA Isotetradecanoyl-CoA -> 1-isotetradecanoyl-sn-glycerol 3-phosphate (12-methyl-tridecanoyl, iso-C14) + CoA  (cytoplasm)
   Genes: (g.208698.CDS.2103 or g.208698.CDS.752) and g.208698.CDS.885

78. isotetradecanoyl-1-acylglycerol-3-phosphate O-acyltransferase, EC 2.3.1.51
   1-isotetradecanoyl-sn-glycerol 3-phosphate (12-methyl-tridecanoyl, iso-C14) + fa1coa,Iso-C14:0 CoA Isotetradecanoyl-CoA -> CoA + H+ + 1,2-diisotetradecanoyl-sn-glycerol 3-phosphate (12-methyl-tridecanoyl, iso-C14)  (cytoplasm)
   Genes: g.208698.CDS.338 or g.208698.CDS.745

79. isotetradecanoyl-phosphatidate cytidylyltransferase, EC 2.7.7.41
   CTP + H+ + 1,2-diisotetradecanoyl-sn-glycerol 3-phosphate (12-methyl-tridecanoyl, iso-C14) -> CDP-1,2-diisotetradecanoylglycerol (12-methyl-tridecanoyl, iso-C14) + Diphosphate  (cytoplasm)
   Genes: g.208698.CDS.89

80. isotetradecanoyl-CDPdiacylglycerolsn-glycerol-3-phosphate 3-phosphatidyltransferase, EC 2.7.8.5
   CDP-1,2-diisotetradecanoylglycerol (12-methyl-tridecanoyl, iso-C14) + Glycerol 3-phosphate -> CMP + H+ + Phosphatidylglycerophosphate (12-methyltridecanoyl, iso-C14)  (cytoplasm)
   Genes: g.208698.CDS.144

81. isotetradecanoyl-Phosphatidylglycerophosphate phosphohydrolase, EC 3.1.3.27
   H2O + Phosphatidylglycerophosphate (12-methyltridecanoyl, iso-C14) -> Phosphatidylglycerol (12-methyltridecanoyl, iso-C14) + phosphate  (cytoplasm)
   Genes: g.208698.CDS.1332

82. isopentadecanoyl-glycerol-3-phosphate O-acyltransferase, EC 2.3.1.15
   Glycerol 3-phosphate + H+ + fa3coa,Iso-C15:0 CoA Isopentadecanoyl-CoA -> 1-isopentadecanoyl-sn-glycerol 3-phosphate (13-methyl-tetradecanoyl, iso-C15) + CoA  (cytoplasm)
   Genes: g.208698.CDS.885 and (g.208698.CDS.752 or g.208698.CDS.2103)

83. isopentadecanoyl-1-acylglycerol-3-phosphate O-acyltransferase, EC 2.3.1.51
   1-isopentadecanoyl-sn-glycerol 3-phosphate (13-methyl-tetradecanoyl, iso-C15) + fa3coa,Iso-C15:0 CoA Isopentadecanoyl-CoA -> CoA + H+ + 1,2-diisopentadecanoyl-sn-glycerol 3-phosphate (13-methyl-tetradecanoyl, iso-C15)  (cytoplasm)
   Genes: g.208698.CDS.745 or g.208698.CDS.338

84. isopentadecanoyl-phosphatidate cytidylyltransferase, EC 2.7.7.41
   CTP + H+ + 1,2-diisopentadecanoyl-sn-glycerol 3-phosphate (13-methyl-tetradecanoyl, iso-C15) -> CDP-1,2-diisopentadecanoylglycerol (13-methyl-tetradecanoyl, iso-C15) + Diphosphate  (cytoplasm)
   Genes: g.208698.CDS.89

85. isopentadecanoyl-CDPdiacylglycerolsn-glycerol-3-phosphate 3-phosphatidyltransferase, EC 2.7.8.5
   CDP-1,2-diisopentadecanoylglycerol (13-methyl-tetradecanoyl, iso-C15) + Glycerol 3-phosphate -> CMP + H+ + Phosphatidylglycerophosphate (13-methyltetradecanoyl, iso-C15)  (cytoplasm)
   Genes: g.208698.CDS.144

86. isopentadecanoyl-Phosphatidylglycerophosphate phosphohydrolase, EC 3.1.3.27
   H2O + Phosphatidylglycerophosphate (13-methyltetradecanoyl, iso-C15) -> Phosphatidylglycerol (13-methyltetradecanoyl, iso-C15) + phosphate  (cytoplasm)
   Genes: g.208698.CDS.1332

87. isohexadecanoyl-glycerol-3-phosphate O-acyltransferase, EC 2.3.1.15
   Glycerol 3-phosphate + H+ + fa6coa,Iso-C16:0 CoA Isohexadecanoyl-CoA -> 1-isohexadecanoyl-sn-glycerol 3-phosphate (14-methyl-pentadecanoyl, iso-C16) + CoA  (cytoplasm)
   Genes: g.208698.CDS.885 and (g.208698.CDS.2103 or g.208698.CDS.752)

88. isohexadecanoyl-1-acylglycerol-3-phosphate O-acyltransferase, EC 2.3.1.51
   1-isohexadecanoyl-sn-glycerol 3-phosphate (14-methyl-pentadecanoyl, iso-C16) + fa6coa,Iso-C16:0 CoA Isohexadecanoyl-CoA -> CoA + H+ + 1,2-diisohexadecanoyl-sn-glycerol 3-phosphate (14-methyl-pentadecanoyl, iso-C16)  (cytoplasm)
   Genes: g.208698.CDS.338 or g.208698.CDS.745

89. isohexadecanoyl-phosphatidate cytidylyltransferase, EC 2.7.7.41
   CTP + H+ + 1,2-diisohexadecanoyl-sn-glycerol 3-phosphate (14-methyl-pentadecanoyl, iso-C16) -> CDP-1,2-diisohexadecanoylglycerol (14-methyl-pentadecanoyl, iso-C16) + Diphosphate  (cytoplasm)
   Genes: g.208698.CDS.89

90. isohexadecanoyl-CDPdiacylglycerolsn-glycerol-3-phosphate 3-phosphatidyltransferase, EC 2.7.8.5
   CDP-1,2-diisohexadecanoylglycerol (14-methyl-pentadecanoyl, iso-C16) + Glycerol 3-phosphate -> CMP + H+ + Phosphatidylglycerophosphate (14-methylpentadecanoyl, iso-C16)  (cytoplasm)
   Genes: g.208698.CDS.144

91. isohexadecanoyl-Phosphatidylglycerophosphate phosphohydrolase, EC 3.1.3.27
   H2O + Phosphatidylglycerophosphate (14-methylpentadecanoyl, iso-C16) -> Phosphatidylglycerol (14-methylpentadecanoyl, iso-C16) + phosphate  (cytoplasm)
   Genes: g.208698.CDS.1332

92. isoheptadecanoyl-glycerol-3-phosphate O-acyltransferase, EC 2.3.1.15
   Glycerol 3-phosphate + fa11coa, Iso-C17:0 CoA Isoheptadecanoyl-CoA -> 1-isoheptadecanoyl-sn-glycerol 3-phosphate (15-methyl-hexadecanoyl, iso-C17) + CoA  (cytoplasm)
   Genes: (g.208698.CDS.752 or g.208698.CDS.2103) and g.208698.CDS.885

93. isoheptadecanoyl-1-acylglycerol-3-phosphate O-acyltransferase, EC 2.3.1.51
   1-isoheptadecanoyl-sn-glycerol 3-phosphate (15-methyl-hexadecanoyl, iso-C17) + fa11coa, Iso-C17:0 CoA Isoheptadecanoyl-CoA -> CoA + 1,2-diisoheptadecanoyl-sn-glycerol 3-phosphate (15-methyl-hexadecanoyl, iso-C17)  (cytoplasm)
   Genes: g.208698.CDS.338 or g.208698.CDS.745

94. isoheptadecanoyl-phosphatidate cytidylyltransferase, EC 2.7.7.41
   CTP + H+ + 1,2-diisoheptadecanoyl-sn-glycerol 3-phosphate (15-methyl-hexadecanoyl, iso-C17) -> CDP-1,2-diisoheptadecanoylglycerol (15-methyl-hexadecanoyl, iso-C17) + Diphosphate  (cytoplasm)
   Genes: g.208698.CDS.89

95. isoheptadecanoyl-CDPdiacylglycerolsn-glycerol-3-phosphate 3-phosphatidyltransferase, EC 2.7.8.5
   CDP-1,2-diisoheptadecanoylglycerol (15-methyl-hexadecanoyl, iso-C17) + Glycerol 3-phosphate -> CMP + H+ + Phosphatidylglycerophosphate (15-methyl-hexadecanoyl, iso-C17)  (cytoplasm)
   Genes: g.208698.CDS.144

96. isoheptadecanoyl-Phosphatidylglycerophosphate phosphohydrolase, EC 3.1.3.27
   H2O + Phosphatidylglycerophosphate (15-methyl-hexadecanoyl, iso-C17) -> Phosphatidylglycerol (15-methyl-hexadecanoyl, iso-C17) + phosphate  (cytoplasm)
   Genes: g.208698.CDS.1332

97. isoheptadecanoyl-CDPdiacylglycerol-serine O-phosphatidyltransferase, EC 2.7.8.8
   CDP-1,2-diisoheptadecanoylglycerol (15-methyl-hexadecanoyl, iso-C17) + L-serine -> CMP + H+ + Phosphatidylserine (15-methyl-hexadecanoyl, iso-C17)  (cytoplasm)

98. isoheptadecanoyl-phosphatidylserine decarboxylase, EC 4.1.1.65
   H+ + Phosphatidylserine (15-methyl-hexadecanoyl, iso-C17) -> CO2 + Phosphatidylethanolamine (15-methyl-hexadecanoyl, iso-C17)  (cytoplasm)

99. isoheptadecanoyl-phosphatidic acid phosphatase, EC 3.1.3.4
   H2O + 1,2-diisoheptadecanoyl-sn-glycerol 3-phosphate (15-methyl-hexadecanoyl, iso-C17) -> 1,2-Diisoheptadecanoyl-sn-glycerol + phosphate  (cytoplasm)

100. glycerol-3-phosphate cytidylyltransferase, EC 2.7.7.39
   CTP + Glycerol 3-phosphate + H+ -> CDPglycerol + Diphosphate  (cytoplasm)
   Genes: g.208698.CDS.1037 or g.208698.CDS.1122 or g.208698.CDS.1790

101. Glycerol-3-Phosphate Dehydrogenase (NAD), EC 1.1.1.94
   Glycerol 3-phosphate + NAD+ <-> Dihydroxyacetone phosphate + H+ + NADH  (cytoplasm)
   Genes: g.208698.CDS.867 or g.208698.CDS.867

102. glycerol-3-phosphate dehydrogenase (NADP), EC 1.1.1.94
   Glycerol 3-phosphate + NADP+ -> Dihydroxyacetone phosphate + H+ + NADPH  (cytoplasm)
   Genes: g.208698.CDS.867 or g.208698.CDS.867

103. glycerol 3 phosphate dehydrogenase FAD irreversible
   FAD + Glycerol 3-phosphate -> Dihydroxyacetone phosphate + FADH2  (cytoplasm)
   Genes: g.208698.CDS.1588

104. Phosphatidylserine syntase (n-C18:0), EC 2.7.8.8
   CDP-1,2-dioctadecanoylglycerol + L-serine -> CMP + H+ + phosphatidylserine (dioctadecanoyl, n-C18:0)  (cytoplasm)

105. Phosphatidylserine decarboxylase (n-C18:0), EC 4.1.1.65
   H+ + phosphatidylserine (dioctadecanoyl, n-C18:0) -> CO2 + phosphatidylethanolamine (dioctadecanoyl, n-C18:0)  (cytoplasm)

106. Glycerophosphodiester Phosphodiesterase (Glycerophosphocholine), EC 3.1.4.2, 3.1.4.46
   sn-Glycero-3-phosphocholine + H2O -> Choline + Glycerol 3-phosphate + H+  (cytoplasm)
   Genes: g.208698.CDS.1559 or g.208698.CDS.764

107. Lysophospholipase L1 (2-acylglycerophosphoethanolamine, n-C12:0), EC 3.1.1.5
   1-Acyl-sn-glycero-3-phosphoethanolamine (n-C12:0) + H2O -> laurate + sn-Glycero-3-phosphoethanolamine + H+  (cytoplasm)
   Genes: g.208698.CDS.1219 or g.208698.CDS.1583

108. Glycerophosphodiester phosphodiesterase (Glycerophosphoethanolamine), EC 3.1.4.46
   sn-Glycero-3-phosphoethanolamine + H2O -> Ethanolamine + Glycerol 3-phosphate + H+  (cytoplasm)
   Genes: g.208698.CDS.764 or g.208698.CDS.1559

109. Lysophospholipase L1 (2-acylglycerophosphoethanolamine, n-C14:0), EC 3.1.1.5
   1-Acyl-sn-glycero-3-phosphoethanolamine (n-C14:0) + H2O -> sn-Glycero-3-phosphoethanolamine + H+ + tetradecanoate (n-C14:0)  (cytoplasm)
   Genes: g.208698.CDS.1219 or g.208698.CDS.1583

110. Lysophospholipase L1 (2-acylglycerophosphoethanolamine, n-C14:1), EC 3.1.1.5
   1-Acyl-sn-glycero-3-phosphoethanolamine (n-C14:1) + H2O -> sn-Glycero-3-phosphoethanolamine + H+ + tetradecenoate (n-C14:1)  (cytoplasm)
   Genes: g.208698.CDS.1219 or g.208698.CDS.1583

111. Lysophospholipase L1 (2-acylglycerophosphoethanolamine, n-C16:0), EC 3.1.1.5
   1-Acyl-sn-glycero-3-phosphoethanolamine (n-C16:0) + H2O -> sn-Glycero-3-phosphoethanolamine + H+ + Hexadecanoate (n-C16:0)  (cytoplasm)
   Genes: g.208698.CDS.1219 or g.208698.CDS.1583

112. Lysophospholipase L1 (2-acylglycerophosphoethanolamine, n-C16:1), EC 3.1.1.5
   1-Acyl-sn-glycero-3-phosphoethanolamine (n-C16:1) + H2O -> sn-Glycero-3-phosphoethanolamine + H+ + Hexadecenoate (n-C16:1)  (cytoplasm)
   Genes: g.208698.CDS.1219 or g.208698.CDS.1583

113. Lysophospholipase L1 (2-acylglycerophosphoethanolamine, n-C18:0), EC 3.1.1.5
   1-Acyl-sn-glycero-3-phosphoethanolamine (n-C18:0) + H2O -> sn-Glycero-3-phosphoethanolamine + H+ + octadecanoate (n-C18:0)  (cytoplasm)
   Genes: g.208698.CDS.1219 or g.208698.CDS.1583

114. Lysophospholipase L1 (2-acylglycerophosphoethanolamine, n-C18:1), EC 3.1.1.5
   1-Acyl-sn-glycero-3-phosphoethanolamine (n-C18:1) + H2O -> sn-Glycero-3-phosphoethanolamine + H+ + octadecenoate (n-C18:1)  (cytoplasm)
   Genes: g.208698.CDS.1219 or g.208698.CDS.1583

115. Lysophospholipase L1 (2-acylglycerophosphoglycerol, n-C12:0), EC 3.1.1.5
   1-Acyl-sn-glycero-3-phosphoglycerol (n-C12:0) + H2O -> laurate + Glycerophosphoglycerol + H+  (cytoplasm)
   Genes: g.208698.CDS.1219 or g.208698.CDS.1583

116. Glycerophosphodiester phosphodiesterase (Glycerophosphoglycerol), EC 3.1.4.46
   Glycerophosphoglycerol + H2O -> Glycerol 3-phosphate + Glycerol + H+  (cytoplasm)
   Genes: g.208698.CDS.1559 or g.208698.CDS.764

117. Lysophospholipase L1 (2-acylglycerophosphoglycerol, n-C14:0), EC 3.1.1.5
   1-Acyl-sn-glycero-3-phosphoglycerol (n-C14:0) + H2O -> Glycerophosphoglycerol + H+ + tetradecanoate (n-C14:0)  (cytoplasm)
   Genes: g.208698.CDS.1219 or g.208698.CDS.1583

118. Lysophospholipase L1 (2-acylglycerophosphoglycerol, n-C14:1), EC 3.1.1.5
   1-Acyl-sn-glycero-3-phosphoglycerol (n-C14:1) + H2O -> Glycerophosphoglycerol + H+ + tetradecenoate (n-C14:1)  (cytoplasm)
   Genes: g.208698.CDS.1219 or g.208698.CDS.1583

119. Lysophospholipase L1 (2-acylglycerophosphoglycerol, n-C16:0), EC 3.1.1.5
   1-Acyl-sn-glycero-3-phosphoglycerol (n-C16:0) + H2O -> Glycerophosphoglycerol + H+ + Hexadecanoate (n-C16:0)  (cytoplasm)
   Genes: g.208698.CDS.1219 or g.208698.CDS.1583

120. Lysophospholipase L1 (2-acylglycerophosphoglycerol, n-C16:1), EC 3.1.1.5
   1-Acyl-sn-glycero-3-phosphoglycerol (n-C16:1) + H2O -> Glycerophosphoglycerol + H+ + Hexadecenoate (n-C16:1)  (cytoplasm)
   Genes: g.208698.CDS.1219 or g.208698.CDS.1583

121. Lysophospholipase L1 (2-acylglycerophosphoglycerol, n-C18:0), EC 3.1.1.5
   1-Acyl-sn-glycero-3-phosphoglycerol (n-C18:0) + H2O -> Glycerophosphoglycerol + H+ + octadecanoate (n-C18:0)  (cytoplasm)
   Genes: g.208698.CDS.1219 or g.208698.CDS.1583

122. Lysophospholipase L1 (2-acylglycerophosphoglycerol, n-C18:1), EC 3.1.1.5
   1-Acyl-sn-glycero-3-phosphoglycerol (n-C18:1) + H2O -> Glycerophosphoglycerol + H+ + octadecenoate (n-C18:1)  (cytoplasm)
   Genes: g.208698.CDS.1219 or g.208698.CDS.1583

123. Lysophospholipase L2 (2-acylglycerophosphotidate, n-C12:0), EC 3.1.1.5
   2-dodecanoyl-sn-glycerol 3-phosphate + H2O -> laurate + Glycerol 3-phosphate + 2 H+  (cytoplasm)
   Genes: g.208698.CDS.1219 or g.208698.CDS.1583

124. Lysophospholipase L2 (2-acylglycerophosphotidate, n-C14:0), EC 3.1.1.5
   2-tetradecanoyl-sn-glycerol 3-phosphate + H2O -> Glycerol 3-phosphate + 2 H+ + tetradecanoate (n-C14:0)  (cytoplasm)
   Genes: g.208698.CDS.1219 or g.208698.CDS.1583

125. Lysophospholipase L2 (2-acylglycerophosphotidate, n-C14:1), EC 3.1.1.5
   2-tetradec-7-enoyl-sn-glycerol 3-phosphate + H2O -> Glycerol 3-phosphate + 2 H+ + tetradecenoate (n-C14:1)  (cytoplasm)
   Genes: g.208698.CDS.1219 or g.208698.CDS.1583

126. Lysophospholipase L2 (2-acylglycerophosphotidate, n-C16:0), EC 3.1.1.5
   2-hexadecanoyl-sn-glycerol 3-phosphate + H2O -> Glycerol 3-phosphate + 2 H+ + Hexadecanoate (n-C16:0)  (cytoplasm)
   Genes: g.208698.CDS.1219 or g.208698.CDS.1583

127. Lysophospholipase L2 (2-acylglycerophosphotidate, n-C16:1), EC 3.1.1.5
   2-hexadec-9-enoyl-sn-glycerol 3-phosphate + H2O -> Glycerol 3-phosphate + 2 H+ + Hexadecenoate (n-C16:1)  (cytoplasm)
   Genes: g.208698.CDS.1219 or g.208698.CDS.1583

128. Lysophospholipase L2 (2-acylglycerophosphotidate, n-C18:0), EC 3.1.1.5
   2-octadecanoyl-sn-glycerol 3-phosphate + H2O -> Glycerol 3-phosphate + 2 H+ + octadecanoate (n-C18:0)  (cytoplasm)
   Genes: g.208698.CDS.1219 or g.208698.CDS.1583

129. Lysophospholipase L2 (2-acylglycerophosphotidate, n-C18:1), EC 3.1.1.5
   2-octadec-11-enoyl-sn-glycerol 3-phosphate + H2O -> Glycerol 3-phosphate + 2 H+ + octadecenoate (n-C18:1)  (cytoplasm)
   Genes: g.208698.CDS.1219 or g.208698.CDS.1583

130. Lysophospholipase L2 (2-acylglycerophosphoethanolamine, n-C12:0), EC 3.1.1.5
   2-Acyl-sn-glycero-3-phosphoethanolamine (n-C12:0) + H2O -> laurate + sn-Glycero-3-phosphoethanolamine + H+  (cytoplasm)
   Genes: g.208698.CDS.1219 or g.208698.CDS.1583

131. Lysophospholipase L2 (2-acylglycerophosphoethanolamine, n-C14:0), EC 3.1.1.5
   2-Acyl-sn-glycero-3-phosphoethanolamine (n-C14:0) + H2O -> sn-Glycero-3-phosphoethanolamine + H+ + tetradecanoate (n-C14:0)  (cytoplasm)
   Genes: g.208698.CDS.1219 or g.208698.CDS.1583

132. Lysophospholipase L2 (2-acylglycerophosphoethanolamine, n-C14:1), EC 3.1.1.5
   2-Acyl-sn-glycero-3-phosphoethanolamine (n-C14:1) + H2O -> sn-Glycero-3-phosphoethanolamine + H+ + tetradecenoate (n-C14:1)  (cytoplasm)
   Genes: g.208698.CDS.1219 or g.208698.CDS.1583

133. Lysophospholipase L2 (2-acylglycerophosphoethanolamine, n-C16:0), EC 3.1.1.5
   2-Acyl-sn-glycero-3-phosphoethanolamine (n-C16:0) + H2O -> sn-Glycero-3-phosphoethanolamine + H+ + Hexadecanoate (n-C16:0)  (cytoplasm)
   Genes: g.208698.CDS.1219 or g.208698.CDS.1583

134. Lysophospholipase L2 (2-acylglycerophosphoethanolamine, n-C16:1), EC 3.1.1.5
   2-Acyl-sn-glycero-3-phosphoethanolamine (n-C16:1) + H2O -> sn-Glycero-3-phosphoethanolamine + H+ + Hexadecenoate (n-C16:1)  (cytoplasm)
   Genes: g.208698.CDS.1219 or g.208698.CDS.1583

135. Lysophospholipase L2 (2-acylglycerophosphoethanolamine, n-C18:0), EC 3.1.1.5
   2-Acyl-sn-glycero-3-phosphoethanolamine (n-C18:0) + H2O -> sn-Glycero-3-phosphoethanolamine + H+ + octadecanoate (n-C18:0)  (cytoplasm)
   Genes: g.208698.CDS.1219 or g.208698.CDS.1583

136. Lysophospholipase L2 (2-acylglycerophosphoethanolamine, n-C18:1), EC 3.1.1.5
   2-Acyl-sn-glycero-3-phosphoethanolamine (n-C18:1) + H2O -> sn-Glycero-3-phosphoethanolamine + H+ + octadecenoate (n-C18:1)  (cytoplasm)
   Genes: g.208698.CDS.1219 or g.208698.CDS.1583

137. Lysophospholipase L2 (2-acylglycerophosphoglycerol, n-C12:0), EC 3.1.1.5
   2-Acyl-sn-glycero-3-phosphoglycerol (n-C12:0) + H2O -> laurate + Glycerophosphoglycerol + H+  (cytoplasm)
   Genes: g.208698.CDS.1219 or g.208698.CDS.1583

138. Lysophospholipase L2 (2-acylglycerophosphoglycerol, n-C14:0), EC 3.1.1.5
   2-Acyl-sn-glycero-3-phosphoglycerol (n-C14:0) + H2O -> Glycerophosphoglycerol + H+ + tetradecanoate (n-C14:0)  (cytoplasm)
   Genes: g.208698.CDS.1219 or g.208698.CDS.1583

139. Lysophospholipase L2 (2-acylglycerophosphoglycerol, n-C14:1), EC 3.1.1.5
   2-Acyl-sn-glycero-3-phosphoglycerol (n-C14:1) + H2O -> Glycerophosphoglycerol + H+ + tetradecenoate (n-C14:1)  (cytoplasm)
   Genes: g.208698.CDS.1219 or g.208698.CDS.1583

140. Lysophospholipase L2 (2-acylglycerophosphoglycerol, n-C16:0), EC 3.1.1.5
   2-Acyl-sn-glycero-3-phosphoglycerol (n-C16:0) + H2O -> Glycerophosphoglycerol + H+ + Hexadecanoate (n-C16:0)  (cytoplasm)
   Genes: g.208698.CDS.1219 or g.208698.CDS.1583

141. Lysophospholipase L2 (2-acylglycerophosphoglycerol, n-C16:1), EC 3.1.1.5
   2-Acyl-sn-glycero-3-phosphoglycerol (n-C16:1) + H2O -> Glycerophosphoglycerol + H+ + Hexadecenoate (n-C16:1)  (cytoplasm)
   Genes: g.208698.CDS.1219 or g.208698.CDS.1583

142. Lysophospholipase L2 (2-acylglycerophosphoglycerol, n-C18:0), EC 3.1.1.5
   2-Acyl-sn-glycero-3-phosphoglycerol (n-C18:0) + H2O -> Glycerophosphoglycerol + H+ + octadecanoate (n-C18:0)  (cytoplasm)
   Genes: g.208698.CDS.1219 or g.208698.CDS.1583

143. Lysophospholipase L2 (2-acylglycerophosphoglycerol, n-C18:1), EC 3.1.1.5
   2-Acyl-sn-glycero-3-phosphoglycerol (n-C18:1) + H2O -> Glycerophosphoglycerol + H+ + octadecenoate (n-C18:1)  (cytoplasm)
   Genes: g.208698.CDS.1219 or g.208698.CDS.1583

Genes: g.208698.CDS.1635, g.208698.CDS.338, g.208698.CDS.745, g.208698.CDS.89, g.208698.CDS.885, g.208698.CDS.2103, g.208698.CDS.752, g.208698.CDS.1037, g.208698.CDS.1122, g.208698.CDS.1790, g.208698.CDS.867, g.208698.CDS.1588, g.208698.CDS.1388, g.208698.CDS.1559, g.208698.CDS.764, g.208698.CDS.1219, g.208698.CDS.1583, g.208698.CDS.1332, g.208698.CDS.144

Subsystem: Glycerophospholipid metabolism